A KEGG organism pathway
Organism: Candidatus Desulfofervidus auxilii (Prokaryotes > Bacteria > Thermodesulfobacteriota > Desulfofervidus)
Projected from a reference pathway through KEGG orthologs, so not all of it need apply to this organism.
Only part of this genome's gene assignments is listed here.

Genes
- HS1_000463: 50S ribosomal protein L30 [K02907]
- HS1_000457: hypothetical protein [K02919]
- HS1_000456: 30S ribosomal protein S13 [K02952]
- HS1_001383: 30S ribosomal protein S18 [K02963]
- HS1_000477: 30S ribosomal protein S19 [K02965]
- HS1_002371: Ribosomal protein S21 [K02970]

The pathway described above: Ribosome - Candidatus Desulfofervidus auxilii
KEGG pathway daw03010
Class: Genetic Information Processing > Translation
